A KEGG organism pathway
Organism: Bifidobacterium pullorum subsp. gallinarum (Prokaryotes > Bacteria > Actinomycetota > Bifidobacterium)
Genes are placed on KEGG's reference pathway by orthology. The organism may not use every step.

[Reactions]
  Propanoyl-CoA => (S)-Methylmalonyl-CoA. ATP + Propanoyl-CoA + HCO3- <=> ADP + Orthophosphate + (S)-Methylmalonyl-CoA (R01859, EC 6.4.1.3). Catalysed by propionyl-CoA carboxylase beta subunit: ESN35_09345; acetyl-CoA/propionyl-CoA/long-chain acyl-CoA carboxylase, biotin carboxylase, biotin carboxyl carrier protein: ESN35_09350.
  Propanoyl phosphate <=> Propanoyl-CoA. Propanoyl-CoA + Orthophosphate <=> Propanoyl phosphate + CoA (R00921, EC 2.3.1.8). Catalysed by phosphate acetyltransferase: ESN35_04525.
  2-Oxobutanoate <=> Propanoyl-CoA. 2-Oxobutanoate + CoA <=> Propanoyl-CoA + Formate (R06987, EC 2.3.1.54). Catalysed by formate C-acetyltransferase: pflB (ESN35_03995).
  Enzyme N6-(dihydrolipoyl)lysine => Enzyme N6-(lipoyl)lysine. Enzyme N6-(dihydrolipoyl)lysine + NAD+ <=> Enzyme N6-(lipoyl)lysine + NADH + H+ (R07618, EC 1.8.1.4). Catalysed by dihydrolipoyl dehydrogenase: ESN35_07070.
  Propanoate <=> Propanoyl phosphate. ATP + Propanoate <=> ADP + Propanoyl phosphate (R01353, EC 2.7.2.1). Catalysed by acetate kinase: ESN35_04520.
  Acetyl-CoA => Malonyl-CoA. ATP + Acetyl-CoA + HCO3- <=> ADP + Orthophosphate + Malonyl-CoA (R00742, EC 6.4.1.2). Catalysed by acetyl-CoA/propionyl-CoA/long-chain acyl-CoA carboxylase, biotin carboxylase, biotin carboxyl carrier protein: ESN35_09350.
  Succinate <=> Succinyl-CoA. ATP + Succinate + CoA <=> ADP + Orthophosphate + Succinyl-CoA (R00405, EC 6.2.1.5). Catalysed by succinyl-CoA synthetase alpha subunit: sucD (ESN35_05465); succinyl-CoA synthetase beta subunit: ESN35_05460.
  2-Hydroxybutanoic acid <=> 2-Oxobutanoate. 2-Hydroxybutanoic acid + NAD+ <=> 2-Oxobutanoate + NADH + H+ (R01000, EC 1.1.1.27). Catalysed by L-lactate dehydrogenase: ESN35_02965, ESN35_05335.
  Propane-1,2-diol <=> (S)-Lactaldehyde. Propane-1,2-diol + NAD+ <=> (S)-Lactaldehyde + NADH + H+ (R02257, EC 1.1.1.77). Catalysed by lactaldehyde reductase: ESN35_08450.

This pathway is Propanoate metabolism - Bifidobacterium pullorum subsp. gallinarum.
KEGG pathway bgx00640
Class: Metabolism > Carbohydrate metabolism
